NAD biosynthesis in Anaplasma phagocytophilum HZ

Genome GCF_000013125.1 (Alphaproteobacteria); 5 of 9 orthologous groups present.

- NadA, Quinolinate synthase (COG0379; EC 2.5.1.72): APH_RS00125 (WP_011450189.1, 321 aa)
  iminosuccinate + dihydroxyacetone phosphate = quinolinate + phosphate + 2 H2O + H(+)
- NadC, Nicotinate-nucleotide pyrophosphorylase (COG0157; EC 2.4.2.19): APH_RS00080 (WP_011450179.1, 275 aa)
  nicotinate beta-D-ribonucleotide + CO2 + diphosphate = quinolinate + 5-phospho-alpha-D-ribose 1-diphosphate + 2 H(+)
- NadD, Nicotinate mononucleotide adenylyltransferase (COG1057; EC 2.7.7.18): APH_RS03200 (WP_011450887.1, 178 aa)
  nicotinate beta-D-ribonucleotide + ATP + H(+) = deamido-NAD(+) + diphosphate
- NadE, NAD+ synthase (COG0171; EC 6.3.1.5): APH_RS05865 (WP_011450945.1, 600 aa)
  deamido-NAD(+) + NH4(+) + ATP = AMP + diphosphate + NAD(+) + H(+)
- PncC, Nicotinamide mononucleotide deamidase (COG1546; EC 3.5.1.42): APH_RS05110 (WP_011451291.1, 171 aa)
  beta-nicotinamide D-ribonucleotide + H2O = nicotinate beta-D-ribonucleotide + NH4(+)
Not found in this genome: NadB (COG0029), PncB (COG1488), NadR (COG1056), NadR3 (COG3172)
